Organism: Zea mays CML247
Source: MaizeGDB_E2P2_CML247 E2P2 pathway table (computationally predicted pathway/genome database)

Steps:
1. H+ + L-serine + palmitoyl-CoA => CO2 + 3-dehydrosphinganine + coenzyme A (EC 2.3.1.50)
   enzyme: serine C-palmitoyltransferase, encoded by Zm00023ab011970, Zm00023ab012170, Zm00023ab037380, Zm00023ab054540, Zm00023ab061060, Zm00023ab086530, Zm00023ab091820, Zm00023ab092020, Zm00023ab092630, Zm00023ab116070, Zm00023ab116570, Zm00023ab134820, Zm00023ab138190, Zm00023ab171920, Zm00023ab172310, Zm00023ab173770, Zm00023ab174820, Zm00023ab174840, Zm00023ab188360, Zm00023ab249470, Zm00023ab263650, Zm00023ab312500, Zm00023ab334020, Zm00023ab355420, Zm00023ab364390, Zm00023ab374960, Zm00023ab403980, Zm00023ab409510, Zm00023ab427260
2. 3-dehydrosphinganine + NADPH + H+ => sphinganine + NADP+ (EC 1.1.1.102)
   enzyme: 3-dehydrosphinganine reductase, encoded by Zm00023ab193770, Zm00023ab259190
3. sphinganine + an acyl-CoA => a dihydroceramide + coenzyme A + H+ (EC 2.3.1.24)
   no enzyme is linked to this step in the database
4. a dihydroceramide + a sterol 3-glucoside => a β-D-glucosyl-N-acylsphinganine + a sterol (EC 2.4.1)
   no enzyme is linked to this step in the database
5. UDP-α-D-glucose + a dihydroceramide => a β-D-glucosyl-N-acylsphinganine + UDP + H+ (EC 2.4.1.80)
   enzyme: ceramide glucosyltransferase, encoded by Zm00023ab376260
   follows step 3
6. a β-D-glucosyl-N-acylsphinganine + dioxygen + 2 ferrocytochrome b5 + 2 H+ => a β-D-glucosyl-N-acylsphingosine + 2 ferricytochrome b5 + 2 H2O (EC 1.14.19.17)
   enzyme: sphingolipid 4-desaturase, encoded by Zm00023ab077680
   follows step 4
7. a dihydroceramide + dioxygen + 2 ferrocytochrome b5 + 2 H+ => a (C18)-phytoceramide + H2O + 2 ferricytochrome b5 (EC 1.14.18.5)
   no enzyme is linked to this step in the database
   follows step 3
8. a (C18)-phytoceramide + dioxygen + 2 ferrocytochrome b5 + 2 H+ => an (8E)-4-hydroxysphing-8-enine ceramide + 2 ferricytochrome b5 + 2 H2O (EC 1.14.19.29)
   enzyme: sphingolipid 8-(E/Z)-desaturase, encoded by Zm00023ab101280, Zm00023ab319910
9. a dihydroceramide + ATP => a dihydroceramide 1-phosphate + ADP + H+ (EC 2.7.1.138)
   enzyme: ceramide kinase, encoded by Zm00023ab191860
   follows step 3
10. a dihydroceramide + dioxygen + 2 ferrocytochrome b5 + 2 H+ => a (2'R)-2'-hydroxydihydroceramide + 2 ferricytochrome b5 + H2O (EC 1.14.18.7)
   enzyme: dihydroceramide fatty acyl 2-hydroxylase, encoded by Zm00023ab033790, Zm00023ab061540
   follows step 3
11. a 1-phosphatidyl-1D-myo-inositol + a dihydroceramide => an inositol phosphodihydroceramide + a 1,2-diacyl-sn-glycerol (EC 2.7.1)
   no enzyme is linked to this step in the database
   follows step 3
12. sphinganine + ATP => H+ + sphinganine 1-phosphate + ADP (EC 2.7.1.91)
   enzyme: sphingosine kinase, encoded by Zm00023ab045320, Zm00023ab110200, Zm00023ab177370, Zm00023ab333730, Zm00023ab440290
   follows step 2
13. sphinganine + dioxygen + 2 ferrocytochrome b5 + 2 H+ => phytosphingosine + H2O + 2 ferricytochrome b5 (EC 1.14.18.5)
   enzyme: sphingolipid C4-monooxygenase, encoded by Zm00023ab112950, Zm00023ab162140, Zm00023ab174400, Zm00023ab200120, Zm00023ab207310, Zm00023ab262010, Zm00023ab288230, Zm00023ab301020, Zm00023ab370500, Zm00023ab383270
   follows step 2

Genes (53): Zm00023ab011970, Zm00023ab012170, Zm00023ab037380, Zm00023ab054540, Zm00023ab061060, Zm00023ab086530, Zm00023ab091820, Zm00023ab092020, Zm00023ab092630, Zm00023ab116070, Zm00023ab116570, Zm00023ab134820, Zm00023ab138190, Zm00023ab171920, Zm00023ab172310, Zm00023ab173770, Zm00023ab174820, Zm00023ab174840, Zm00023ab188360, Zm00023ab249470, Zm00023ab263650, Zm00023ab312500, Zm00023ab334020, Zm00023ab355420, Zm00023ab364390, Zm00023ab374960, Zm00023ab403980, Zm00023ab409510, Zm00023ab427260, Zm00023ab193770, Zm00023ab259190, Zm00023ab376260, Zm00023ab077680, Zm00023ab101280, Zm00023ab319910, Zm00023ab191860, Zm00023ab033790, Zm00023ab061540, Zm00023ab045320, Zm00023ab110200, Zm00023ab177370, Zm00023ab333730, Zm00023ab440290, Zm00023ab112950, Zm00023ab162140, Zm00023ab174400, Zm00023ab200120, Zm00023ab207310, Zm00023ab262010, Zm00023ab288230, Zm00023ab301020, Zm00023ab370500, Zm00023ab383270

The pathway described above is: sphingolipid biosynthesis (plants)

Identifier: PWY-5129
Synonyms: ceramide biosynthesis (plants)
Pathway class: Sphingolipid Biosynthesis
Evidence in the reference record: computational

Summary (from the reference record of this pathway):
General Background Sphingolipids are ubiquitous components of eukaryotic cells. They are composed of a long-chain base (amino alcohol), an amide linked fatty acyl chain, and a polar head. The predominant long-chain bases in plants are C18 amino alcohols, with sphinganine, 4-hydroxysphinganine, and 4-hydroxy-8-sphingenine being the prevalent long-chain bases. Whilst, the prevalent long-chain bases of many mammalian sphingolipids, sphingosine (4-sphingenine), is found only in trace amounts in plants. The predominant fatty acyl chains in plants are alpha-hydroxy fatty acids, with saturated C22 to C26 hydroxy fatty acyl chains, especially 2-hydroxylignoceric acid, are the most common ones. Ceramide (without a polar head group), glucosylceramide, and derivatives of inositolphosphorylceramide are the predominant plant sphingolipids. Sphingomyelin, which has phosphocholine as the polar head group and is the major phosphosphingolipid in animals, has not been detected in plants. On the other hand, yeast contains exclusively inositolphosphorylceramides. Species- and tissue-specific diversity of the long-chain base and fatty acyl chain exists in plant glucosylceramides. In general, seed glucosylceramides are enriched with dihydroxy long-chain bases and C16 to C20 saturated hydroxy fatty acids. In contrast, leaves are enriched with trihydroxy long-chain bases and very long-chain (C20 to C26) saturated and monoenoic hydroxy fatty acids. Monoenoic hydroxyl fatty acids are predominantly found in glucosylceramides from cold hardy crops and Arabidopsis. It is estimated that sphingolipids account for up to 10% of total lipids in plants. Glucosylceramide is the major sphingolipid. It is a significant lipid component of the plant cell plasma and tonoplast. While our knowledge of sphingolipid functions are mainly learned from studies in mammals and yeast, plant sphingolipids are thought to serve as membrane structural components and signal molecules. About This Pathway Two mechanisms were shown for ceramide formation via condensation of a fatty acyl group with the amino group of a long chain base. One utilizes acyl-CoAs and is catalyzed by sphinganine N-acyltransferase, the other uses free fatty acids by ceramide synthase. The sphinganine N-acyltransferase route is most likely the major route in plants. The relative activity of sphinganine N-acyltransferase using acyl-CoA of varying chain length from 16 to 24 carbons parallel the distribution of fatty acyl chains in glucosylceramides from different plant sources. It suggests that sphinganine N-acyltransferase plays a key role in determining the respective acyl chain composition of naturally occurring plant glucosylceramides. Although hydroxylation of the long chain base can occur with free sphinganine, hydroxylation and desaturation of long chain bases, as well as alpha-hydroxylation of fatty acyl chains, occur primarily after the formation of ceramides.
